Organism: Nocardia aurantiaca. Proteins placed by automatic annotation (unreviewed entries).

Sub-pathway: alpha-ribazole from 5,6-dimethylbenzimidazole
Step 1 of 2: nicotinate-nucleotide--dimethylbenzimidazole phosphoribosyltransferase (EC 2.4.2.21). Genes: cobT (GLP40_15120, A0A6I3L015)
  5,6-dimethylbenzimidazole + nicotinate beta-D-ribonucleotide = alpha-ribazole 5'-phosphate + nicotinate + H(+) [RHEA:11196]

Pathway: alpha-ribazole biosynthesis (nucleoside biosynthesis) in Nocardia aurantiaca.
